Organism: Chryseobacterium takakiae. Proteins placed by automatic annotation (unreviewed entries).

Sub-pathway: pyridoxine 5'-phosphate from D-erythrose 4-phosphate
Step 3 of 5: phosphoserine transaminase (EC 2.6.1.52). Genes: serC (SAMN05444408_101358, A0A1M4TFK4)
  O-phospho-L-serine + 2-oxoglutarate = 3-phosphooxypyruvate + L-glutamate [RHEA:14329]
  4-(phosphooxy)-L-threonine + 2-oxoglutarate = (R)-3-hydroxy-2-oxo-4-phosphooxybutanoate + L-glutamate [RHEA:16573]
Step 5 of 5: pyridoxine 5'-phosphate synthase (EC 2.6.99.2). Genes: pdxJ (SAMN05444408_11057, A0A1M4ZIB6)
  3-amino-2-oxopropyl phosphate + 1-deoxy-D-xylulose 5-phosphate = pyridoxine 5'-phosphate + phosphate + 2 H2O + H(+) [RHEA:15265]

Pathway: pyridoxine 5'-phosphate biosynthesis (cofactor biosynthesis) in Chryseobacterium takakiae.
